MapMan bin: Chromatin organisation > post-translational histone modification > PRC1 bifunctional histone ubiquitination and methylation reader complex > associated factors
Species: Spirodela polyrhiza
Database: MapMan bin assignment (MapMan store resource 545)
Identifier: 12.3.4.2
Parent bin: Chromatin organisation > post-translational histone modification > PRC1 bifunctional histone ubiquitination and methylation reader complex
Child terms with annotated genes: Chromatin organisation > post-translational histone modification > PRC1 bifunctional histone ubiquitination and methylation reader complex > associated factors > methylation reader (SHL/EBS) (3); Chromatin organisation > post-translational histone modification > PRC1 bifunctional histone ubiquitination and methylation reader complex > associated factors > methylation reader (Alfin) (8); Chromatin organisation > post-translational histone modification > PRC1 bifunctional histone ubiquitination and methylation reader complex > associated factors > regulatory protein (VAL) (2)

Chromatin organisation > post-translational histone modification > PRC1 bifunctional histone ubiquitination and methylation reader complex > associated factors > methylation reader (SHL/EBS) (3):
spipo12g0007700, spipo5g0026900, spipo10g0047200

Chromatin organisation > post-translational histone modification > PRC1 bifunctional histone ubiquitination and methylation reader complex > associated factors > methylation reader (Alfin) (8):
spipo0g0081700, spipo13g0017300, spipo20g0011600, spipo29g0017700, spipo4g0001900, spipo4g0081400, spipo6g0065200, spipo9g0049300

Chromatin organisation > post-translational histone modification > PRC1 bifunctional histone ubiquitination and methylation reader complex > associated factors > regulatory protein (VAL) (2):
- spipo22g0024800
- spipo7g0001600
